Organism: Shewanella benthica KT99. Proteins placed by automatic annotation (unreviewed entries).

Sub-pathway: L-homoserine from L-aspartate
Step 1 of 3: aspartate kinase (EC 2.7.2.4). Genes: KT99_05917 (A9CV01)
  L-aspartate + ATP = 4-phospho-L-aspartate + ADP [RHEA:23776]
Step 1 of 3: aspartate kinase (EC 2.7.2.4); homoserine dehydrogenase (EC 1.1.1.3). Genes: KT99_03714 (A9DAP5), metL (KT99_19364, A9DE64)
  L-aspartate + ATP = 4-phospho-L-aspartate + ADP [RHEA:23776]
  L-homoserine + NAD(+) = L-aspartate 4-semialdehyde + NADH + H(+) [RHEA:15757]
  L-homoserine + NADP(+) = L-aspartate 4-semialdehyde + NADPH + H(+) [RHEA:15761]
Step 2 of 3: aspartate-semialdehyde dehydrogenase (EC 1.2.1.11). Genes: asd (KT99_10003, A9D7F0)
  L-aspartate 4-semialdehyde + phosphate + NADP(+) = 4-phospho-L-aspartate + NADPH + H(+) [RHEA:24284]

Sub-pathway: L-methionine from L-homocysteine (MetE route)
Step 1 of 1: 5-methyltetrahydropteroyltriglutamate--homocysteine S-methyltransferase (EC 2.1.1.14). Genes: metE (KT99_06357, A9CW24)
  5-methyltetrahydropteroyltri-L-glutamate + L-homocysteine = tetrahydropteroyltri-L-glutamate + L-methionine [RHEA:21196]

Sub-pathway: L-methionine from L-homocysteine (MetH route)
Step 1 of 1: methionine synthase (EC 2.1.1.13). Genes: KT99_06597 (A9CV91)
  (6S)-5-methyl-5,6,7,8-tetrahydrofolate + L-homocysteine = (6S)-5,6,7,8-tetrahydrofolate + L-methionine [RHEA:11172]

Sub-pathway: O-succinyl-L-homoserine from L-homoserine
Step 1 of 1: homoserine O-succinyltransferase (EC 2.3.1.46). Genes: metAS (KT99_05452, A9DFB2)
  L-homoserine + succinyl-CoA = O-succinyl-L-homoserine + CoA [RHEA:22008]

Pathway: L-methionine biosynthesis via de novo pathway (amino-acid biosynthesis) in Shewanella benthica KT99.
